One subsystem of AGORA2 Eubacterium sulci ATCC 35585, a genome-scale metabolic model of Eubacterium sulci ATCC 35585, version 2.01: 16 reactions and 13 genes.

- L-aspartate + ATP → 4-Phospho-L-aspartate + ADP in the cytosol. aspartate kinase, irreversible, encoded by g.216330.CDS.118.
- L-Aspartate 4-semialdehyde + Nicotinamide adenine dinucleotide phosphate + hydrogenphosphate ⇌ 4-Phospho-L-aspartate + proton + Nicotinamide adenine dinucleotide phosphate - reduced in the cytosol. aspartate-semialdehyde dehydrogenase (EC 1.2.1.11), encoded by g.216330.CDS.259 or g.216330.CDS.259.
- S-Aminomethyldihydrolipoylprotein + 5,6,7,8-Tetrahydrofolate → Dihydrolipolprotein + 5,10-Methylenetetrahydrofolate + Ammonium in the cytosol. glycine cleavage complex (EC 2.1.2.10), encoded by g.216330.CDS.961.
- L-serine + 5,6,7,8-Tetrahydrofolate → Glycine + Water + 5,10-Methylenetetrahydrofolate in the cytosol. glycine hydroxymethyltransferase, encoded by g.216330.CDS.948.
- L-threonine ⇌ Acetaldehyde + Glycine in the cytosol. Threonine Aldolase (EC 4.1.2.5), encoded by g.216330.CDS.1232.
- L-homoserine + Nicotinamide adenine dinucleotide ⇌ L-Aspartate 4-semialdehyde + proton + Nicotinamide adenine dinucleotide - reduced in the cytosol. homoserine dehydrogenase (NADH) (EC 1.1.1.3), encoded by g.216330.CDS.291 or g.216330.CDS.291.
- L-homoserine + Nicotinamide adenine dinucleotide phosphate ⇌ L-Aspartate 4-semialdehyde + proton + Nicotinamide adenine dinucleotide phosphate - reduced in the cytosol. homoserine dehydrogenase (NADPH) (EC 1.1.1.3), encoded by g.216330.CDS.291 or g.216330.CDS.291.
- ATP + L-homoserine → ADP + proton + O-phosphonato-L-homoserine(2-) in the cytosol. homoserine kinase (EC 2.7.1.39), encoded by g.216330.CDS.544.
- Water + O-phosphonato-L-homoserine(2-) → hydrogenphosphate + L-threonine in the cytosol. Threonine Synthase (EC 4.2.3.1), encoded by g.216330.CDS.483.
- L-threonine → 2-Oxobutanoate + Ammonium in the cytosol. L-Threonine Deaminase (EC 4.3.1.19), no gene assigned.
- 2-Oxobutanoate + Coenzyme A + Nicotinamide adenine dinucleotide → Carbon dioxide + Nicotinamide adenine dinucleotide - reduced + Propanoyl-CoA in the cytosol. 2-Oxobutanoate Dehydrogenase, Cytosolic, no gene assigned.
- 3-Phospho-D-glycerate + Nicotinamide adenine dinucleotide ⇌ 3-phosphonatooxypyruvate(3-) + proton + Nicotinamide adenine dinucleotide - reduced in the cytosol. 3-Phospho-D-glycerateNAD+ 2-oxidoreductase (EC 1.1.1.95), encoded by g.216330.CDS.265.
- 3-phosphonatooxypyruvate(3-) + L-glutamate → 2-Oxoglutarate + O-Phospho-L-serine in the cytosol. Phosphoserine Transaminase (EC 2.6.1.52), encoded by g.216330.CDS.757.
- Water + O2 + Sarcosine → formaldehyde + Glycine + Hydrogen peroxide in the cytosol. sarcosine oxidase (EC 1.5.3.1), encoded by g.216330.CDS.804 and unknown gene.
- D-serine → Ammonium + Pyruvate in the cytosol. d_Serine deaminase (EC 4.3.1.18), encoded by g.216330.CDS.744.
- Pyruvate + L-serine ⇌ L-alanine + 3-hydroxypyruvate in the cytosol. serine-pyruvate aminotransferase (EC 2.6.1.51), encoded by g.216330.CDS.151 and unknown gene.

Subsystem: Glycine, serine, alanine, and threonine metabolism